Hypericibacter-adhaerens (paromita98/RECONSTRUCTION-OF-GENOME-SCALE-METABOLIC-MODEL): dopamine degradation
Organism: Hypericibacter adhaerens
51 reactions and 38 genes.

1. 2,5-dioxopentanoate:NADP+ 5-oxidoreductase (rxn00196_c0), EC 1.2.1.3, 1.1.1.70
   H2O + NADP + 2,5-Dioxopentanoate ⇌ 2 H+ + 2-Oxoglutarate + NADPH  (cytosol)
   Genes: NZ_CP042582_1_1089426_1090826 or NZ_CP042582_1_1453657_1452206 or NZ_CP042582_1_1991467_1992936 or NZ_CP042582_1_2425901_2427379 or NZ_CP042582_1_2951513_2950020 or NZ_CP042582_1_2965611_2967056 or NZ_CP042582_1_3060313_3058838 or NZ_CP042582_1_3361467_3360052 or NZ_CP042582_1_4032041_4030596 or NZ_CP042582_1_4076537_4075089 or NZ_CP042582_1_4664060_4662630 or NZ_CP042582_1_5062101_5063570 or NZ_CP042582_1_5118402_5119871 or NZ_CP042582_1_5321952_5320549 or NZ_CP042582_1_5355824_5357293 or NZ_CP042582_1_714560_713142 or NZ_CP042582_1_716219_714801 or NZ_CP042582_1_722173_720722 or NZ_CP042582_1_957143_958567
   KEGG R00264; MetaNetX MNXR106443

2. Acetaldehyde:NAD+ oxidoreductase (rxn00506_c0), EC 1.2.1.5
   H2O + NAD + Acetaldehyde → 2 H+ + NADH + Acetate  (cytosol)
   Genes: NZ_CP042582_1_1089426_1090826 or NZ_CP042582_1_1453657_1452206 or NZ_CP042582_1_1991479_1992948 or NZ_CP042582_1_2425901_2427379 or NZ_CP042582_1_2951513_2950020 or NZ_CP042582_1_2965782_2967065 or NZ_CP042582_1_3060313_3058838 or NZ_CP042582_1_3361473_3360076 or NZ_CP042582_1_4032050_4030602 or NZ_CP042582_1_4076537_4075089 or NZ_CP042582_1_5062101_5063570 or NZ_CP042582_1_5118414_5119880 or NZ_CP042582_1_5355824_5357293 or NZ_CP042582_1_714560_713142 or NZ_CP042582_1_716219_714801 or NZ_CP042582_1_722167_720719 or NZ_CP042582_1_957101_958552
   KEGG R00710; MetaNetX MNXR95749

3. S-Adenosyl-L-methionine:catechol O-methyltransferase (rxn00596_c0), EC 2.1.1.6
   S-Adenosyl-L-methionine + Catechol ⇌ H+ + S-Adenosyl-homocysteine + Guaiacol  (cytosol)
   KEGG R00827, R07330; MetaNetX MNXR106709

4. S-Adenosyl-L-methionine:catechol O-methyltransferase (rxn01838_c0), EC 2.1.1.6
   S-Adenosyl-L-methionine + Arterenol ⇌ H+ + S-Adenosyl-homocysteine + L-Normetanephrine  (cytosol)
   KEGG R02534; MetaNetX MNXR104267

5. S-Adenosyl-L-methionine:catechol O-methyltransferase (rxn02088_c0), EC 2.1.1.6
   S-Adenosyl-L-methionine + L-Adrenaline ⇌ H+ + S-Adenosyl-homocysteine + L-Metanephrine  (cytosol)
   KEGG R02920; MetaNetX MNXR107826

6. S-Adenosyl-L-methionine:catechol O-methyltransferase (rxn02367_c0), EC 2.1.1.6
   S-Adenosyl-L-methionine + Homoprotocatechuate ⇌ H+ + S-Adenosyl-homocysteine + Homovanillate  (cytosol)
   KEGG R03304; MetaNetX MNXR108084

7. S-Adenosyl-L-methionine:catechol O-methyltransferase (rxn02994_c0), EC 2.1.1.6
   S-Adenosyl-L-methionine + Dopamine ⇌ H+ + S-Adenosyl-homocysteine + 3-Methoxytyramine  (cytosol)
   KEGG R04301; MetaNetX MNXR97752

8. S-adenosyl-L-methionine:2-Hydroxyestrone O-methyltransferase (rxn03258_c0), EC 2.1.1.6
   S-Adenosyl-L-methionine + 2-Hydroxyestrone ⇌ H+ + S-Adenosyl-homocysteine + 2-Methoxyestrone  (cytosol)
   KEGG R04762; MetaNetX MNXR103527

9. rxn03260 (rxn03260_c0), EC 2.1.1.6
   S-Adenosyl-L-methionine + 2-OH-Estradiol ⇌ H+ + S-Adenosyl-homocysteine + 2-Methoxyestradiol-17beta  (cytosol)
   KEGG R04764; MetaNetX MNXR103664

10. S-Adenosyl-L-methionine:catechol O-methyltransferase (rxn03334_c0), EC 2.1.1.6
   S-Adenosyl-L-methionine + 3,4-Dihydroxyphenylethyleneglycol ⇌ H+ + S-Adenosyl-homocysteine + 3-Methoxy-4-hydroxyphenylethyleneglycol  (cytosol)
   KEGG R04881; MetaNetX MNXR109187

11. S-Adenosyl-L-methionine:catechol O-methyltransferase (rxn03339_c0), EC 2.1.1.6
   S-Adenosyl-L-methionine + Dihydroxymandelic acid ⇌ H+ + S-Adenosyl-homocysteine + Vanillylmandelic acid  (cytosol)
   KEGG R04887; MetaNetX MNXR109193

12. 3-Methoxy-4-hydroxyphenylglycolaldehyde:NAD+ oxidoreductase (rxn03343_c0), EC 1.2.1.5
   H2O + NAD + 3-Methoxy-4-hydroxyphenylglycolaldehyde ⇌ 2 H+ + NADH + Vanillylmandelic acid  (cytosol)
   Genes: NZ_CP042582_1_1089426_1090826 or NZ_CP042582_1_1453657_1452206 or NZ_CP042582_1_1991479_1992948 or NZ_CP042582_1_2425901_2427379 or NZ_CP042582_1_2951513_2950020 or NZ_CP042582_1_2965782_2967065 or NZ_CP042582_1_3060313_3058838 or NZ_CP042582_1_3361473_3360076 or NZ_CP042582_1_4032050_4030602 or NZ_CP042582_1_4076537_4075089 or NZ_CP042582_1_5062101_5063570 or NZ_CP042582_1_5118414_5119880 or NZ_CP042582_1_5355824_5357293 or NZ_CP042582_1_714560_713142 or NZ_CP042582_1_716219_714801 or NZ_CP042582_1_722167_720719 or NZ_CP042582_1_957101_958552
   KEGG R04891; MetaNetX MNXR109196

13. 3-Methoxytyramine:oxygen oxidoreductase (deaminating) (copper-containing) (rxn03342_c0), EC 1.4.3.4, 1.4.3.9
   H2O + O2 + 3-Methoxytyramine → H2O2 + NH3 + 3-Methoxy-4-hydroxyphenylacetaldehyde  (cytosol)
   KEGG R04890; MetaNetX MNXR94931

14. L-Metanephrine:oxygen oxidoreductase (deaminating) (flavin-containing) (rxn03346_c0), EC 1.4.3.4, 1.4.3.9
   H2O + O2 + L-Metanephrine → H2O2 + Methanamine + 3-Methoxy-4-hydroxyphenylglycolaldehyde  (cytosol)
   KEGG R04894; MetaNetX MNXR109199

15. L-Normetanephrine:oxygen oxidoreductase (deaminating) (copper-containing) (rxn03345_c0), EC 1.4.3.4, 1.4.3.9
   H2O + O2 + L-Normetanephrine → H2O2 + NH3 + 3-Methoxy-4-hydroxyphenylglycolaldehyde  (cytosol)
   KEGG R04893; MetaNetX MNXR109198

16. 3-aminopropanal:NAD+ oxidoreductase (rxn00653_c0), EC 1.2.1.5
   2 H+ + NADH + beta-Alanine ⇌ H2O + NAD + 3-Aminopropanal  (cytosol)
   Genes: NZ_CP042582_1_1089426_1090826 or NZ_CP042582_1_1453657_1452206 or NZ_CP042582_1_1991479_1992948 or NZ_CP042582_1_2425901_2427379 or NZ_CP042582_1_2951513_2950020 or NZ_CP042582_1_2965602_2967047 or NZ_CP042582_1_3060313_3058838 or NZ_CP042582_1_3361473_3360076 or NZ_CP042582_1_4032050_4030602 or NZ_CP042582_1_4076537_4075089 or NZ_CP042582_1_5062101_5063570 or NZ_CP042582_1_5118402_5119871 or NZ_CP042582_1_5355824_5357293 or NZ_CP042582_1_714560_713142 or NZ_CP042582_1_716219_714801 or NZ_CP042582_1_722167_720719 or NZ_CP042582_1_957101_958552
   KEGG R00904; MetaNetX MNXR95748

17. D-Glyceraldehyde:NAD+ oxidoreductase (rxn01286_c0), EC 1.2.1.3, 1.1.1.70
   H2O + NAD + D-Glyceraldehyde → 2 H+ + NADH + Glycerate  (cytosol)
   Genes: NZ_CP042582_1_1089426_1090826 or NZ_CP042582_1_1453657_1452206 or NZ_CP042582_1_1991488_1992942 or NZ_CP042582_1_2425901_2427379 or NZ_CP042582_1_2951513_2950020 or NZ_CP042582_1_2965602_2967047 or NZ_CP042582_1_3060313_3058838 or NZ_CP042582_1_3361467_3360052 or NZ_CP042582_1_4032050_4030602 or NZ_CP042582_1_4076537_4075089 or NZ_CP042582_1_5062143_5063585 or NZ_CP042582_1_5118402_5119871 or NZ_CP042582_1_5355824_5357293 or NZ_CP042582_1_714560_713142 or NZ_CP042582_1_716219_714801 or NZ_CP042582_1_722218_720725 or NZ_CP042582_1_957143_958567
   KEGG R01752; MetaNetX MNXR100310

18. 4-Aminobutyraldehyde:NAD+ oxidoreductase (rxn01459_c0), EC 1.2.1.3, 1.1.1.70
   H2O + NADP + 4-Aminobutanal → 2 H+ + NADPH + GABA  (cytosol)
   Genes: NZ_CP042582_1_1089426_1090826 or NZ_CP042582_1_1453657_1452206 or NZ_CP042582_1_1991488_1992942 or NZ_CP042582_1_2425901_2427379 or NZ_CP042582_1_2951513_2950020 or NZ_CP042582_1_2965602_2967047 or NZ_CP042582_1_3060313_3058838 or NZ_CP042582_1_3361467_3360052 or NZ_CP042582_1_4032050_4030602 or NZ_CP042582_1_4076537_4075089 or NZ_CP042582_1_5062143_5063585 or NZ_CP042582_1_5118402_5119871 or NZ_CP042582_1_5355824_5357293 or NZ_CP042582_1_714560_713142 or NZ_CP042582_1_716219_714801 or NZ_CP042582_1_722218_720725 or NZ_CP042582_1_957143_958567
   KEGG R01986; MetaNetX MNXR94991

19. Tryptamine:oxygen oxidoreductase(deaminating)(flavin-containing) (rxn01564_c0), EC 1.4.3.4, 1.4.3.9
   H2O + O2 + Tryptamine → H2O2 + NH3 + Indoleacetaldehyde  (cytosol)
   KEGG R02173; MetaNetX MNXR104952

20. Indole-3-acetaldehyde:NAD+ oxidoreductase (rxn01937_c0), EC 1.2.1.3, 1.1.1.70
   H2O + NAD + Indoleacetaldehyde ⇌ 2 H+ + NADH + Indoleacetate  (cytosol)
   Genes: NZ_CP042582_1_1089426_1090826 or NZ_CP042582_1_1453657_1452206 or NZ_CP042582_1_1991488_1992942 or NZ_CP042582_1_2425901_2427379 or NZ_CP042582_1_2951513_2950020 or NZ_CP042582_1_2965602_2967047 or NZ_CP042582_1_3060313_3058838 or NZ_CP042582_1_3361467_3360052 or NZ_CP042582_1_4032050_4030602 or NZ_CP042582_1_4076537_4075089 or NZ_CP042582_1_5062143_5063585 or NZ_CP042582_1_5118402_5119871 or NZ_CP042582_1_5355824_5357293 or NZ_CP042582_1_714560_713142 or NZ_CP042582_1_716219_714801 or NZ_CP042582_1_722218_720725 or NZ_CP042582_1_957143_958567
   KEGG R02678; MetaNetX MNXR95744

21. Tyramine:oxygen oxidoreductase(deaminating)(flavin-containing) (rxn01715_c0), EC 1.4.3.4, 1.4.3.9
   H2O + O2 + Tyramine → H2O2 + NH3 + 4-Hydroxyphenylacetaldehyde  (cytosol)
   KEGG R02382; MetaNetX MNXR104996

22. Aminoacetone:oxygen oxidoreductase(deaminating)(flavin-containing) (rxn01833_c0), EC 1.4.3.4, 1.4.3.9
   H2O + O2 + Aminoacetone → H2O2 + NH3 + 2-Oxopropanal  (cytosol)
   KEGG R02529; MetaNetX MNXR95149

23. 4-[(1R)-2-Amino-1-hydroxyethyl]-1,2-benzenediol:oxygen oxidoreductase(deaminating)(flavin-containing) (rxn01836_c0), EC 1.4.3.4, 1.4.3.9
   H2O + O2 + Arterenol → H2O2 + NH3 + 3,4-Dihydroxymandelaldehyde  (cytosol)
   KEGG R02532; MetaNetX MNXR94988

24. 3,4-Dihydroxymandelaldehyde:NAD+ oxidoreductase (rxn03335_c0), EC 1.2.1.5
   H2O + NAD + 3,4-Dihydroxymandelaldehyde ⇌ 2 H+ + NADH + Dihydroxymandelic acid  (cytosol)
   Genes: NZ_CP042582_1_1089426_1090826 or NZ_CP042582_1_1453657_1452206 or NZ_CP042582_1_1991479_1992948 or NZ_CP042582_1_2425901_2427379 or NZ_CP042582_1_2951513_2950020 or NZ_CP042582_1_2965782_2967065 or NZ_CP042582_1_3060313_3058838 or NZ_CP042582_1_3361473_3360076 or NZ_CP042582_1_4032050_4030602 or NZ_CP042582_1_4076537_4075089 or NZ_CP042582_1_5062101_5063570 or NZ_CP042582_1_5118414_5119880 or NZ_CP042582_1_5355824_5357293 or NZ_CP042582_1_714560_713142 or NZ_CP042582_1_716219_714801 or NZ_CP042582_1_722167_720719 or NZ_CP042582_1_957101_958552
   KEGG R04882; MetaNetX MNXR109188

25. 4-aminobutanal:NAD+ 1-oxidoreductase (rxn01851_c0), EC 1.2.1.3, 1.1.1.70
   H2O + NAD + 4-Aminobutanal → 2 H+ + NADH + GABA  (cytosol)
   Genes: NZ_CP042582_1_1089426_1090826 or NZ_CP042582_1_1453657_1452206 or NZ_CP042582_1_1991488_1992942 or NZ_CP042582_1_2425901_2427379 or NZ_CP042582_1_2951513_2950020 or NZ_CP042582_1_2965602_2967047 or NZ_CP042582_1_3060313_3058838 or NZ_CP042582_1_3361467_3360052 or NZ_CP042582_1_4032050_4030602 or NZ_CP042582_1_4076537_4075089 or NZ_CP042582_1_5062143_5063585 or NZ_CP042582_1_5118402_5119871 or NZ_CP042582_1_5355824_5357293 or NZ_CP042582_1_714560_713142 or NZ_CP042582_1_716219_714801 or NZ_CP042582_1_722173_720722 or NZ_CP042582_1_957143_958567
   KEGG R02549; MetaNetX MNXR95191

26. Phenethylamine:oxygen oxidoreductase (deaminating) (rxn01903_c0), EC 1.4.3.4, 1.4.3.9
   H2O + O2 + Phenethylamine → H2O2 + NH3 + alpha-Tolualdehyde  (cytosol)
   KEGG R02613; MetaNetX MNXR102461

27. 5-Hydroxytryptamine:oxygen oxidoreductase(deaminating)(flavin-containing) (rxn02081_c0), EC 1.4.3.4, 1.4.3.9
   H2O + O2 + Serotonin → H2O2 + NH3 + 5-Hydroxyindoleacetaldehyde  (cytosol)
   KEGG R02908; MetaNetX MNXR95082

28. 5-Hydroxyindoleacetaldehyde:NAD+ oxidoreductase (rxn03354_c0), EC 1.2.1.3, 1.1.1.70
   H2O + NAD + 5-Hydroxyindoleacetaldehyde ⇌ 2 H+ + NADH + 5-Hydroxyindoleacetate  (cytosol)
   Genes: NZ_CP042582_1_1089426_1090826 or NZ_CP042582_1_1453657_1452206 or NZ_CP042582_1_1991488_1992942 or NZ_CP042582_1_2425901_2427379 or NZ_CP042582_1_2951513_2950020 or NZ_CP042582_1_2965602_2967047 or NZ_CP042582_1_3060313_3058838 or NZ_CP042582_1_3361467_3360052 or NZ_CP042582_1_4032050_4030602 or NZ_CP042582_1_4076537_4075089 or NZ_CP042582_1_5062143_5063585 or NZ_CP042582_1_5118402_5119871 or NZ_CP042582_1_5355824_5357293 or NZ_CP042582_1_714560_713142 or NZ_CP042582_1_716219_714801 or NZ_CP042582_1_722218_720725 or NZ_CP042582_1_957143_958567
   KEGG R04903; MetaNetX MNXR109205

29. 4-[(1R)-1-Hydroxy-2-(methylamino)ethyl]-1,2-benzenediol:oxygen oxidoreductase(deaminating)(flavin-containing) (rxn02087_c0), EC 1.4.3.4, 1.4.3.9
   H2O + O2 + L-Adrenaline → H2O2 + Methanamine + 3,4-Dihydroxymandelaldehyde  (cytosol)
   KEGG R02919; MetaNetX MNXR107825

30. 2-Propyn-1-al:NAD+ oxidoreductase (rxn02106_c0), EC 1.2.1.3, 1.1.1.70
   H2O + NAD + 2-Propyn-1-al ⇌ 2 H+ + NADH + Propynoate  (cytosol)
   Genes: NZ_CP042582_1_1089426_1090826 or NZ_CP042582_1_1453657_1452206 or NZ_CP042582_1_1991488_1992942 or NZ_CP042582_1_2425901_2427379 or NZ_CP042582_1_2951513_2950020 or NZ_CP042582_1_2965602_2967047 or NZ_CP042582_1_3060313_3058838 or NZ_CP042582_1_3361467_3360052 or NZ_CP042582_1_4032050_4030602 or NZ_CP042582_1_4076537_4075089 or NZ_CP042582_1_5062143_5063585 or NZ_CP042582_1_5118402_5119871 or NZ_CP042582_1_5355824_5357293 or NZ_CP042582_1_714560_713142 or NZ_CP042582_1_716219_714801 or NZ_CP042582_1_722218_720725 or NZ_CP042582_1_957143_958567
   KEGG R02940; MetaNetX MNXR107839

31. D-Glucuronolactone:NAD+ oxidoreductase (rxn02122_c0), EC 1.2.1.3, 1.1.1.70
   2 H2O + NAD + Glucurone → 3 H+ + NADH + D-Glucarate  (cytosol)
   Genes: NZ_CP042582_1_1089426_1090826 or NZ_CP042582_1_1453657_1452206 or NZ_CP042582_1_1991488_1992942 or NZ_CP042582_1_2425901_2427379 or NZ_CP042582_1_2951513_2950020 or NZ_CP042582_1_2965602_2967047 or NZ_CP042582_1_3060313_3058838 or NZ_CP042582_1_3361467_3360052 or NZ_CP042582_1_4032050_4030602 or NZ_CP042582_1_4076537_4075089 or NZ_CP042582_1_5062143_5063585 or NZ_CP042582_1_5118402_5119871 or NZ_CP042582_1_5355824_5357293 or NZ_CP042582_1_714560_713142 or NZ_CP042582_1_716219_714801 or NZ_CP042582_1_722218_720725 or NZ_CP042582_1_957143_958567
   KEGG R02957; MetaNetX MNXR95753

32. 4-Trimethylammoniobutanal:NAD+ 1-oxidoreductase (rxn02350_c0), EC 1.2.1.3, 1.1.1.70
   H2O + NAD + 4-Trimethylammoniobutanal ⇌ 2 H+ + NADH + gamma-butyrobetaine  (cytosol)
   Genes: NZ_CP042582_1_1089426_1090826 or NZ_CP042582_1_1453657_1452206 or NZ_CP042582_1_1991479_1992948 or NZ_CP042582_1_2425901_2427379 or NZ_CP042582_1_2951513_2950020 or NZ_CP042582_1_2965629_2967080 or NZ_CP042582_1_3060313_3058838 or NZ_CP042582_1_3361467_3360052 or NZ_CP042582_1_4032008_4030599 or NZ_CP042582_1_4076537_4075089 or NZ_CP042582_1_4664108_4662582 or NZ_CP042582_1_5062143_5063585 or NZ_CP042582_1_5118414_5119880 or NZ_CP042582_1_5321901_5320552 or NZ_CP042582_1_5355824_5357293 or NZ_CP042582_1_714560_713142 or NZ_CP042582_1_716219_714801 or NZ_CP042582_1_722155_720719 or NZ_CP042582_1_957143_958567
   KEGG R03283; MetaNetX MNXR108074

33. (S)-Methylmalonate semialdehyde:NAD+ oxidoreductase (rxn02729_c0), EC 1.2.1.3, 1.1.1.70
   H2O + NAD + 3-Oxo-2-methylpropanoate ⇌ 2 H+ + NADH + Methylmalonate  (cytosol)
   Genes: NZ_CP042582_1_1089426_1090826 or NZ_CP042582_1_1453657_1452206 or NZ_CP042582_1_1991488_1992942 or NZ_CP042582_1_2425901_2427379 or NZ_CP042582_1_2951513_2950020 or NZ_CP042582_1_2965602_2967047 or NZ_CP042582_1_3060313_3058838 or NZ_CP042582_1_3361467_3360052 or NZ_CP042582_1_4032050_4030602 or NZ_CP042582_1_4076537_4075089 or NZ_CP042582_1_5062143_5063585 or NZ_CP042582_1_5118402_5119871 or NZ_CP042582_1_5355824_5357293 or NZ_CP042582_1_714560_713142 or NZ_CP042582_1_716219_714801 or NZ_CP042582_1_722218_720725 or NZ_CP042582_1_957143_958567

34. N-Acetylputrescine:oxygen oxidoreductase(deaminating)(flavin-containing) (rxn02826_c0), EC 1.4.3.4, 1.4.3.9
   H2O + O2 + N-Acetylputrescine → H2O2 + NH3 + N4-Acetylaminobutanal  (cytosol)
   KEGG R04025; MetaNetX MNXR95900

35. N4-Acetylaminobutanal:NAD+ oxidoreductase (rxn03423_c0), EC 1.2.1.3, 1.1.1.70
   H2O + NAD + N4-Acetylaminobutanal ⇌ 2 H+ + NADH + 4-Acetamidobutanoate  (cytosol)
   Genes: NZ_CP042582_1_1089426_1090826 or NZ_CP042582_1_1453657_1452206 or NZ_CP042582_1_1991488_1992942 or NZ_CP042582_1_2425901_2427379 or NZ_CP042582_1_2951513_2950020 or NZ_CP042582_1_2965602_2967047 or NZ_CP042582_1_3060313_3058838 or NZ_CP042582_1_3361467_3360052 or NZ_CP042582_1_4032050_4030602 or NZ_CP042582_1_4076537_4075089 or NZ_CP042582_1_5062143_5063585 or NZ_CP042582_1_5118402_5119871 or NZ_CP042582_1_5355824_5357293 or NZ_CP042582_1_714560_713142 or NZ_CP042582_1_716219_714801 or NZ_CP042582_1_722218_720725 or NZ_CP042582_1_957143_958567
   KEGG R05050; MetaNetX MNXR101805

36. Imidazole acetaldehyde:NAD+ oxidoreductase (rxn02853_c0), EC 1.2.1.3, 1.1.1.70
   H2O + NAD + Imidazole acetaldehyde ⇌ 2 H+ + NADH + 4-Imidazoleacetate  (cytosol)
   Genes: NZ_CP042582_1_1089426_1090826 or NZ_CP042582_1_1453657_1452206 or NZ_CP042582_1_1991488_1992942 or NZ_CP042582_1_2425901_2427379 or NZ_CP042582_1_2951513_2950020 or NZ_CP042582_1_2965602_2967047 or NZ_CP042582_1_3060313_3058838 or NZ_CP042582_1_3361467_3360052 or NZ_CP042582_1_4032050_4030602 or NZ_CP042582_1_4076537_4075089 or NZ_CP042582_1_5062143_5063585 or NZ_CP042582_1_5118402_5119871 or NZ_CP042582_1_5355824_5357293 or NZ_CP042582_1_714560_713142 or NZ_CP042582_1_716219_714801 or NZ_CP042582_1_722218_720725 or NZ_CP042582_1_957143_958567
   KEGG R04065; MetaNetX MNXR95745

37. 4-(2-Aminoethyl)-1,2-benzenediol:oxygen oxidoreductase(deaminating)(flavin-containing) (rxn02993_c0), EC 1.4.3.4, 1.4.3.9
   H2O + O2 + Dopamine → H2O2 + NH3 + Protocatechuatealdehyde  (cytosol)
   KEGG R04300; MetaNetX MNXR94989

38. 3,4-Dihydroxyphenylacetaldehyde:NAD+ oxidoreductase (rxn02364_c0), EC 1.2.1.29
   H2O + NAD + Protocatechuatealdehyde ⇌ 2 H+ + NADH + Homoprotocatechuate  (cytosol)
   Genes: NZ_CP042582_1_1089414_1090832 or NZ_CP042582_1_1453657_1452206 or NZ_CP042582_1_1991479_1992948 or NZ_CP042582_1_2425892_2427355 or NZ_CP042582_1_2951513_2950020 or NZ_CP042582_1_2965602_2967047 or NZ_CP042582_1_3060313_3058838 or NZ_CP042582_1_3361473_3360076 or NZ_CP042582_1_4032008_4030599 or NZ_CP042582_1_4076537_4075089 or NZ_CP042582_1_4664084_4662636 or NZ_CP042582_1_5062101_5063570 or NZ_CP042582_1_5118414_5119880 or NZ_CP042582_1_5355824_5357293 or NZ_CP042582_1_714560_713142 or NZ_CP042582_1_716219_714801 or NZ_CP042582_1_722167_720719 or NZ_CP042582_1_957101_958552
   KEGG R03300; MetaNetX MNXR94831

39. 3alpha,7alpha-Dihydroxy-5beta-cholestan-26-al:NAD+ oxidoreductase (rxn03106_c0), EC 1.2.1.3, 1.1.1.70
   H2O + NAD + 3alpha,7alpha-Dihydroxy-5beta-cholestan-26-al ⇌ 2 H+ + NADH + 3alpha,7alpha-Dihydroxy-5beta-cholestanate  (cytosol)
   Genes: NZ_CP042582_1_1089426_1090826 or NZ_CP042582_1_1453657_1452206 or NZ_CP042582_1_1991488_1992942 or NZ_CP042582_1_2425901_2427379 or NZ_CP042582_1_2951513_2950020 or NZ_CP042582_1_2965602_2967047 or NZ_CP042582_1_3060313_3058838 or NZ_CP042582_1_3361467_3360052 or NZ_CP042582_1_4032050_4030602 or NZ_CP042582_1_4076537_4075089 or NZ_CP042582_1_5062143_5063585 or NZ_CP042582_1_5118402_5119871 or NZ_CP042582_1_5355824_5357293 or NZ_CP042582_1_714560_713142 or NZ_CP042582_1_716219_714801 or NZ_CP042582_1_722218_720725 or NZ_CP042582_1_957143_958567
   KEGG R04506; MetaNetX MNXR108934

40. N-Methylhistamine:oxygen oxidoreductase (deaminating) (copper-containing) (rxn03195_c0), EC 1.4.3.4, 1.4.3.9
   H2O + O2 + 3-Methylhistamine → H2O2 + NH3 + Methylimidazoleacetaldehyde  (cytosol)
   KEGG R04674; MetaNetX MNXR109037

41. 3-Hydroxykynurenamine:oxygen oxidoreductase(deaminating)(flavin-containing) (rxn03358_c0), EC 1.4.3.4, 1.4.3.9
   O2 + 3-Hydroxykynurenamine → H2O2 + NH3 + Quinoline-4,8-diol  (cytosol)
   KEGG R04907; MetaNetX MNXR94907

42. 5-Hydroxykynurenamine:oxygen oxidoreductase(deaminating)(flavin-containing) (rxn03359_c0), EC 1.4.3.4, 1.4.3.9
   O2 + 5-Hydroxykynurenamine → H2O2 + NH3 + Quinoline-4,6-diol  (cytosol)

43. Chloroacetaldehyde:NAD+ oxidoreductase (rxn03598_c0), EC 1.2.1.3, 1.1.1.70
   H2O + NAD + 2-Chloroethanal ⇌ 2 H+ + NADH + Chloroacetic acid  (cytosol)
   Genes: NZ_CP042582_1_1089426_1090826 or NZ_CP042582_1_1453657_1452206 or NZ_CP042582_1_1991488_1992942 or NZ_CP042582_1_2425901_2427379 or NZ_CP042582_1_2951513_2950020 or NZ_CP042582_1_2965602_2967047 or NZ_CP042582_1_3060313_3058838 or NZ_CP042582_1_3361467_3360052 or NZ_CP042582_1_4032050_4030602 or NZ_CP042582_1_4076537_4075089 or NZ_CP042582_1_5062143_5063585 or NZ_CP042582_1_5118402_5119871 or NZ_CP042582_1_5355824_5357293 or NZ_CP042582_1_714560_713142 or NZ_CP042582_1_716219_714801 or NZ_CP042582_1_722218_720725 or NZ_CP042582_1_957143_958567
   KEGG R05286; MetaNetX MNXR109457

44. Aldehyde:NAD+ oxidoreductase (rxn04234_c0), EC 1.2.1.3, 1.1.1.70
   H2O + NAD + Perillaldehyde ⇌ 2 H+ + NADH + Perillic acid  (cytosol)
   Genes: NZ_CP042582_1_1089426_1090826 or NZ_CP042582_1_1453657_1452206 or NZ_CP042582_1_1991488_1992942 or NZ_CP042582_1_2425901_2427379 or NZ_CP042582_1_2951513_2950020 or NZ_CP042582_1_2965602_2967047 or NZ_CP042582_1_3060313_3058838 or NZ_CP042582_1_3361467_3360052 or NZ_CP042582_1_4032050_4030602 or NZ_CP042582_1_4076537_4075089 or NZ_CP042582_1_5062143_5063585 or NZ_CP042582_1_5118402_5119871 or NZ_CP042582_1_5355824_5357293 or NZ_CP042582_1_714560_713142 or NZ_CP042582_1_716219_714801 or NZ_CP042582_1_722218_720725 or NZ_CP042582_1_957143_958567
   KEGG R06366; MetaNetX MNXR110183

45. 3'-Phosphoadenylylsulfate:phenol sulfotransferase (rxn05946_c0), EC 2.8.2.1
   3-phosphoadenylylsulfate + Phenol → H+ + Adenosine 3-5-bisphosphate + Arylsulfate  (cytosol)
   KEGG R01242; MetaNetX MNXR106881

46. 1-octanal dehydrogenase (NAD+) (rxn09975_c0), EC 1.2.1.3, 1.1.1.70
   H2O + NAD + octanal ⇌ 2 H+ + NADH + octanoate  (cytosol)
   Genes: NZ_CP042582_1_1089426_1090826 or NZ_CP042582_1_1453657_1452206 or NZ_CP042582_1_1991488_1992942 or NZ_CP042582_1_2425901_2427379 or NZ_CP042582_1_2951513_2950020 or NZ_CP042582_1_2965602_2967047 or NZ_CP042582_1_3060313_3058838 or NZ_CP042582_1_3361467_3360052 or NZ_CP042582_1_4032050_4030602 or NZ_CP042582_1_4076537_4075089 or NZ_CP042582_1_5062143_5063585 or NZ_CP042582_1_5118402_5119871 or NZ_CP042582_1_5355824_5357293 or NZ_CP042582_1_714560_713142 or NZ_CP042582_1_716219_714801 or NZ_CP042582_1_722218_720725 or NZ_CP042582_1_957143_958567
   MetaNetX MNXR95760

47. fatty aldehyde dehydrogenase (rxn19124_c0), EC 1.2.1.3, 1.1.1.70
   H2O + NAD + 1-Octanal ⇌ 2 H+ + NADH + octanoate  (cytosol)
   Genes: NZ_CP042582_1_1089426_1090826 or NZ_CP042582_1_1453657_1452206 or NZ_CP042582_1_1991488_1992942 or NZ_CP042582_1_2425901_2427379 or NZ_CP042582_1_2951513_2950020 or NZ_CP042582_1_2965602_2967047 or NZ_CP042582_1_3060313_3058838 or NZ_CP042582_1_3361467_3360052 or NZ_CP042582_1_4032050_4030602 or NZ_CP042582_1_4076537_4075089 or NZ_CP042582_1_5062143_5063585 or NZ_CP042582_1_5118402_5119871 or NZ_CP042582_1_5355824_5357293 or NZ_CP042582_1_714560_713142 or NZ_CP042582_1_716219_714801 or NZ_CP042582_1_722218_720725 or NZ_CP042582_1_957143_958567

48. didemethylcitalopram:oxygen oxidoreductase(deaminating)(flavin-containing) (rxn11875_c0), EC 1.4.3.4, 1.4.3.9
   H2O + O2 + Didemethylcitalopram → H2O2 + NH3 + Citalopram aldehyde  (cytosol)
   KEGG R08348; MetaNetX MNXR97217

49. Citalopram:oxygen oxidoreductase(deaminating)(flavin-containing) (rxn12038_c0), EC 1.4.3.4, 1.4.3.9
   H2O + O2 + Citalopram → H2O2 + (CH3)2NH + Citalopram aldehyde  (cytosol)
   KEGG R08346; MetaNetX MNXR111897

50. Demethylcitalopram:oxygen oxidoreductase(deaminating)(flavin-containing) (rxn12039_c0), EC 1.4.3.4, 1.4.3.9
   H2O + O2 + Demethylcitalopram → H2O2 + Methanamine + Citalopram aldehyde  (cytosol)
   KEGG R08347; MetaNetX MNXR111898

51. 3-Butyn-1-al:NAD+ oxidoreductase (rxn33160_c0), EC 1.2.1.3, 1.1.1.70
   H2O + NAD + 3-Butyn-1-al ⇌ 2 H+ + NADH + 3-Butynoate  (cytosol)
   Genes: NZ_CP042582_1_1089426_1090826 or NZ_CP042582_1_1453657_1452206 or NZ_CP042582_1_1991488_1992942 or NZ_CP042582_1_2425901_2427379 or NZ_CP042582_1_2951513_2950020 or NZ_CP042582_1_2965602_2967047 or NZ_CP042582_1_3060313_3058838 or NZ_CP042582_1_3361467_3360052 or NZ_CP042582_1_4032050_4030602 or NZ_CP042582_1_4076537_4075089 or NZ_CP042582_1_5062143_5063585 or NZ_CP042582_1_5118402_5119871 or NZ_CP042582_1_5355824_5357293 or NZ_CP042582_1_714560_713142 or NZ_CP042582_1_716219_714801 or NZ_CP042582_1_722218_720725 or NZ_CP042582_1_957143_958567

Genes: NZ_CP042582_1_1089426_1090826, NZ_CP042582_1_1453657_1452206, NZ_CP042582_1_1991467_1992936, NZ_CP042582_1_2425901_2427379, NZ_CP042582_1_2951513_2950020, NZ_CP042582_1_2965611_2967056, NZ_CP042582_1_3060313_3058838, NZ_CP042582_1_3361467_3360052, NZ_CP042582_1_4032041_4030596, NZ_CP042582_1_4076537_4075089, NZ_CP042582_1_4664060_4662630, NZ_CP042582_1_5062101_5063570, NZ_CP042582_1_5118402_5119871, NZ_CP042582_1_5321952_5320549, NZ_CP042582_1_5355824_5357293, NZ_CP042582_1_714560_713142, NZ_CP042582_1_716219_714801, NZ_CP042582_1_722173_720722, NZ_CP042582_1_957143_958567, NZ_CP042582_1_1991479_1992948, NZ_CP042582_1_2965782_2967065, NZ_CP042582_1_3361473_3360076, NZ_CP042582_1_4032050_4030602, NZ_CP042582_1_5118414_5119880, NZ_CP042582_1_722167_720719, NZ_CP042582_1_957101_958552, NZ_CP042582_1_2965602_2967047, NZ_CP042582_1_1991488_1992942, NZ_CP042582_1_5062143_5063585, NZ_CP042582_1_722218_720725, NZ_CP042582_1_2965629_2967080, NZ_CP042582_1_4032008_4030599, NZ_CP042582_1_4664108_4662582, NZ_CP042582_1_5321901_5320552, NZ_CP042582_1_722155_720719, NZ_CP042582_1_1089414_1090832, NZ_CP042582_1_2425892_2427355, NZ_CP042582_1_4664084_4662636